One subsystem of EMBL GEMs Bacillus clarkii DSM 8720, a genome-scale metabolic model of Bacillus clarkii DSM 8720: 11 reactions and 12 genes.
The model file names no subsystems; reactions are grouped by the subsystem or pathway that their identifiers have in BiGG, VMH, KEGG or MetaCyc, so a group may be only a fragment of its pathway.

1. Alkaline phosphatase  Dihydroneopterin, EC 3.1.3.1
   2-Amino-4-hydroxy-6-(erythro-1,2,3-trihydroxypropyl)dihydropteridine triphosphate + 3 H2O → Dihydroneopterin + 2 H+ + 3 Phosphate  (cytosol)
   Genes: WP_078592904.1

2. Dihydrofolate reductase
   7,8-Dihydrofolate + NADP+ ⇌ NADPH + Folate  (cytosol)
   Genes: WP_078594581.1

3. Formate-tetrahydrofolate ligase, EC 6.3.4.3
   ATP + Formate + 5,6,7,8-Tetrahydrofolate → 10-Formyltetrahydrofolate + ADP + Phosphate  (cytosol)
   Genes: WP_078596947.1

4. Methenyltetrahydrofolate cyclohydrolase, EC 3.5.4.9
   H2O + 5,10-Methenyltetrahydrofolate ⇌ 10-Formyltetrahydrofolate + H+  (cytosol)
   Genes: WP_078596947.1 or WP_078597069.1

5. Glycolaldehyde dehydrogenase, EC 1.2.1.21
   Glycolaldehyde + H2O + NAD+ → Glycolate + 2 H+ + NADH  (cytosol)
   Genes: WP_078592435.1 or WP_078592604.1 or WP_078597487.1 or WP_078597856.1

6. 2-amino-4-hydroxy-6-hydroxymethyldihydropteridine diphosphokinase
   ATP + 2 Amino 4 hydroxy 6 hydroxymethyl 7 8 dihydropteridine → AMP + H+ + 2 Amino 4 hydroxy 6 hydroxymethyl 7 8 dihydropteridine diphosphate  (cytosol)
   Genes: WP_078593227.1

7. Dihydropteroate synthase, EC 2.5.1.15
   4-Aminobenzoate + 2 Amino 4 hydroxy 6 hydroxymethyl 7 8 dihydropteridine diphosphate → Dihydropteroate + Diphosphate  (cytosol)
   Genes: WP_078593229.1

8. Methylenetetrahydrofolate dehydrogenase (NADP), EC 1.5.1.5
   5,10-Methylenetetrahydrofolate + NADP+ ⇌ 5,10-Methenyltetrahydrofolate + NADPH  (cytosol)
   Genes: WP_078597069.1

9. Tetrahydrofolate aminomethyltransferase, EC 2.1.2.10
   H2O + 5,10-Methenyltetrahydrofolate → 5-Formyltetrahydrofolate + H+  (cytosol)
   Genes: WP_078592601.1

10. Aminomethyltransferase, EC 2.1.2.10
   5-Formyltetrahydrofolate + H+ → H2O + 5,10-Methenyltetrahydrofolate  (cytosol)
   Genes: WP_078597171.1

11. 5 formethyltetrahydrofolate cyclo ligase, EC 6.3.3.2
   5-Formyltetrahydrofolate + ATP → ADP + 5,10-Methenyltetrahydrofolate + Phosphate  (cytosol)
   Genes: WP_078597171.1

Genes: WP_078592904.1, WP_078594581.1, WP_078593229.1, WP_078597171.1, WP_078596947.1, WP_078592435.1, WP_078592604.1, WP_078597487.1, WP_078597856.1, WP_078593227.1, WP_078597069.1, WP_078592601.1

Subsystem: Folate Metabolism